S-adenosyl-L-methionine biosynthesis in Accipiter nisus

Class: Amino-acid biosynthesis. Proteins placed by automatic annotation (unreviewed entries).

Sub-pathway: S-adenosyl-L-methionine from L-methionine
Step 1 of 1: methionine adenosyltransferase (EC 2.5.1.6). Genes: ENSANIG00000003266.1 (A0A8B9M9Z9), ENSANIG00000011159.1 (A0A8B9RXL5), ENSANIG00000014522.1 (A0A8B9S004)
  L-methionine + ATP + H2O = S-adenosyl-L-methionine + phosphate + diphosphate [RHEA:21080]

Not placed at a step:
Other members. Genes: ENSANIG00000003925.1 (A0A8B9M9X6)
